Lysine degradation - Phaeobacter piscinae
KEGG pathway ppic00310
Organism: Phaeobacter piscinae (Prokaryotes > Bacteria > Alphaproteobacteria > Phaeobacter)
Genes are placed on KEGG's reference pathway by orthology. The organism may not use every step.
Class: Metabolism > Amino acid metabolism

Reactions:
* 5-Oxopentanoate <=> Glutarate. 5-Oxopentanoate + NAD+ + H2O <=> Glutarate + NADH + H+ (R02401, EC 1.2.1.20). Catalysed by succinate-semialdehyde dehydrogenase / glutarate-semialdehyde dehydrogenase: gabD4 (PhaeoP14_02735), gabD (PhaeoP14_03515).
* Glutaryl-CoA => Crotonoyl-CoA. Glutaryl-CoA + Electron-transferring flavoprotein <=> Crotonoyl-CoA + Reduced electron-transferring flavoprotein + CO2 (R02488, EC 1.3.8.6). Catalysed by glutaryl-CoA dehydrogenase: PhaeoP14_01476.
* Crotonoyl-CoA => (S)-3-Hydroxybutanoyl-CoA. (S)-3-Hydroxybutanoyl-CoA <=> Crotonoyl-CoA + H2O (R03026, EC 4.2.1.17). Catalysed by 3-hydroxyacyl-CoA dehydrogenase / enoyl-CoA hydratase / 3-hydroxybutyryl-CoA epimerase: fadJ (PhaeoP14_01122).
* (S)-3-Hydroxybutanoyl-CoA <=> Acetoacetyl-CoA. (S)-3-Hydroxybutanoyl-CoA + NAD+ <=> Acetoacetyl-CoA + NADH + H+ (R01975, EC 1.1.1.35). Catalysed by 3-hydroxyacyl-CoA dehydrogenase / enoyl-CoA hydratase / 3-hydroxybutyryl-CoA epimerase: fadJ.
* Acetoacetyl-CoA => Acetyl-CoA. 2 Acetyl-CoA <=> CoA + Acetoacetyl-CoA (R00238, EC 2.3.1.9). Catalysed by acetyl-CoA C-acetyltransferase: phaA (PhaeoP14_00260), fadA2 (PhaeoP14_01123), PhaeoP14_03116, PhaeoP14_03242.
* L-Pipecolate => (S)-2,3,4,5-Tetrahydropyridine-2-carboxylate. (S)-2,3,4,5-Tetrahydropyridine-2-carboxylate <=> L-Pipecolate (R08414). Catalysed by L-pipecolate oxidase: PhaeoP14_03644.
* [Dihydrolipoyllysine-residue succinyltransferase] S-glutaryldihydrolipoyllysine => Glutaryl-CoA. Glutaryl-CoA + Enzyme N6-(dihydrolipoyl)lysine <=> CoA + [Dihydrolipoyllysine-residue succinyltransferase] S-glutaryldihydrolipoyllysine (R02571, EC 2.3.1.61). Catalysed by 2-oxoglutarate dehydrogenase E2 component (dihydrolipoamide succinyltransferase): sucB (PhaeoP14_00277).
* Enzyme N6-(dihydrolipoyl)lysine => Enzyme N6-(lipoyl)lysine. Enzyme N6-(dihydrolipoyl)lysine + NAD+ <=> Enzyme N6-(lipoyl)lysine + NADH + H+ (R07618, EC 1.8.1.4). Catalysed by dihydrolipoyl dehydrogenase: lpd2 (PhaeoP14_00275), lpdA2 (PhaeoP14_01637), lpdA (PhaeoP14_03797).
* L-Lysine => N6-(L-1,3-Dicarboxypropyl)-L-lysine. N6-(L-1,3-Dicarboxypropyl)-L-lysine + NAD+ + H2O <=> L-Lysine + 2-Oxoglutarate + NADH + H+ (R00715, EC 1.5.1.7). Catalysed by saccharopine dehydrogenase (NAD+, L-lysine forming): PhaeoP14_03069.
* D-Lysine <=> 6-Amino-2-oxohexanoate. D-Lysine + 2-Oxo acid <=> 6-Amino-2-oxohexanoate + D-Amino acid (R02851, EC 2.6.1.21). Catalysed by D-alanine transaminase: dat (PhaeoP14_02817).
* 4-Trimethylammoniobutanal => 4-Trimethylammoniobutanoate. 4-Trimethylammoniobutanal + NAD+ + H2O <=> 4-Trimethylammoniobutanoate + NADH + H+ (R03283, EC 1.2.1.3). Catalysed by aldehyde dehydrogenase (NAD+): PhaeoP14_00036, PhaeoP14_03080, PhaeoP14_03101, betB (PhaeoP14_03484), PhaeoP14_03605, PhaeoP14_03820.
